Organism: Secundilactobacillus mixtipabuli. Proteins placed by automatic annotation (unreviewed entries).

Sub-pathway: 5-phospho-alpha-D-ribose 1-diphosphate from D-ribose 5-phosphate (route I)
Step 1 of 1: ribose-phosphate diphosphokinase (EC 2.7.6.1). Genes: prsA_1 (IWT30_01348, A0A1Z5ICA0), prsA_2 (IWT30_02288, A0A1Z5IFD3)
  D-ribose 5-phosphate + ATP = 5-phospho-alpha-D-ribose 1-diphosphate + AMP + H(+) [RHEA:15609]

Not placed at a step:
Member: phosphopentomutase (EC 5.4.2.7). Genes: deoB (IWT30_00023, A0A1Z5I954)
  alpha-D-ribose 1-phosphate = D-ribose 5-phosphate [RHEA:18793]
  2-deoxy-alpha-D-ribose 1-phosphate = 2-deoxy-D-ribose 5-phosphate [RHEA:27658]

Pathway: 5-phospho-alpha-D-ribose 1-diphosphate biosynthesis (metabolic intermediate biosynthesis) in Secundilactobacillus mixtipabuli.
